D-xylose degradation in Aspergillus nomiae NRRL 13137

Class: Carbohydrate metabolism. Proteins placed by automatic annotation (unreviewed entries).

Member: D-xylose reductase (NADH) (EC 1.1.1.430); D-xylose reductase [NAD(P)H] (EC 1.1.1.307); D-xylose reductase (NADPH) (EC 1.1.1.431). Genes: ANOM_009571 (A0A0L1IPY2)
  xylitol + NAD(+) = D-xylose + NADH + H(+) [RHEA:27441]
  xylitol + NADP(+) = D-xylose + NADPH + H(+) [RHEA:27445]
